Organism: Mesorhizobium australicum WSM2073. Proteins placed by automatic annotation (unreviewed entries).

Sub-pathway: pyridoxine 5'-phosphate from D-erythrose 4-phosphate
Step 4 of 5: 4-hydroxythreonine-4-phosphate dehydrogenase (EC 1.1.1.262). Genes: pdxA (Mesau_04798, L0KPT2)
  4-(phosphooxy)-L-threonine + NAD(+) = 3-amino-2-oxopropyl phosphate + CO2 + NADH [RHEA:32275]
Step 5 of 5: pyridoxine 5'-phosphate synthase (EC 2.6.99.2). Genes: pdxJ (Mesau_03517, L0KMJ2)
  3-amino-2-oxopropyl phosphate + 1-deoxy-D-xylulose 5-phosphate = pyridoxine 5'-phosphate + phosphate + 2 H2O + H(+) [RHEA:15265]

Pathway: pyridoxine 5'-phosphate biosynthesis (cofactor biosynthesis) in Mesorhizobium australicum WSM2073.
